Pathway: Homologous recombination - Parvimonas parva
KEGG pathway ppag03440
Organism: Parvimonas parva (Prokaryotes > Bacteria > other Bacillota > Parvimonas)
Derived from the reference map by orthology, which does not show that the pathway is active here.
Only part of this genome's gene assignments is listed here.
Class: Genetic Information Processing > Replication and repair

Homologous recombination (HR) is essential for the accurate repair of DNA double-strand breaks (DSBs), potentially lethal lesions. HR takes place in the late S-G2 phase of the cell cycle and involves the generation of a single-stranded region of DNA, followed by strand invasion, formation of a Holliday junction, DNA synthesis using the intact strand as a template, branch migration and resolution. It is investigated that RecA/Rad51 family proteins play a central role. The breast cancer susceptibility protein Brca2 and the RecQ helicase BLM (Bloom syndrome mutated) are tumor suppressors that maintain genome integrity, at least in part, through HR.

Genes:
pnp (GAI15033_09320): polyribonucleotide nucleotidyltransferase [K00962; EC 2.7.7.8]
ruvC (GAI15033_02850): crossover junction endodeoxyribonuclease RuvC [K01159; EC 3.1.21.10]
dnaB (GAI15033_01370): replicative DNA helicase [K02314; EC 5.6.2.3]
dnaG (GAI15033_07200): DNA primase [K02316; EC 2.7.7.101]
polA (GAI15033_09130): DNA polymerase I [K02335; EC 2.7.7.7]
dnaN (GAI15033_00020): DNA polymerase III subunit beta [K02338; EC 2.7.7.7]
holA (GAI15033_03580): DNA polymerase III subunit delta [K02340; EC 2.7.7.7]
dnaX (GAI15033_12780): DNA polymerase III subunit gamma/tau [K02343; EC 2.7.7.7]
ssb (GAI15033_08450): single-strand DNA-binding protein [K03111]
ruvA (GAI15033_02860): Holliday junction branch migration protein RuvA [K03550]
ruvB (GAI15033_02870): holliday junction DNA helicase RuvB [K03551; EC 5.6.2.4]
recA (GAI15033_07670): recombination protein RecA [K03553]
recF (GAI15033_00040): DNA replication and repair protein RecF [K03629]
recN (GAI15033_03080): DNA repair protein RecN (Recombination protein N) [K03631]
recG (GAI15033_06370): ATP-dependent DNA helicase RecG [K03655; EC 5.6.2.4]
priA (GAI15033_10660): primosomal protein N' (replication factor Y) (superfamily II helicase) [K04066; EC 5.6.2.4]
recJ (GAI15033_07490): single-stranded-DNA-specific exonuclease [K07462; EC 3.1.-.-]
addA (GAI15033_05420): ATP-dependent helicase/nuclease subunit A [K16898; EC 5.6.2.4, 3.1.-.-]
addB (GAI15033_05410): ATP-dependent helicase/nuclease subunit B [K16899; EC 5.6.2.4, 3.1.-.-]
